Organism: Chenopodium quinoa
Source: MapMan bin assignment (MapMan store resource 546)

Genes assigned to this bin (2):
- aur62028790-ra
- aur62005767-ra

MapMan bin: Cell division > DNA replication > preinitiation > origin recognition complex > component ORC6
Identifier: 13.1.1.1.6
Parent bin: Cell division > DNA replication > preinitiation > origin recognition complex
